Purine and Pyrimidine Biosynthesis in Devosia limi DSM 17137
Subsystem of EMBL GEMs Devosia limi DSM 17137, a genome-scale metabolic model of Devosia limi DSM 17137. It holds 21 reactions and 22 genes.
The model file names no subsystems; reactions are grouped by the subsystem or pathway that their identifiers have in BiGG, VMH, KEGG or MetaCyc, so a group may be only a fragment of its pathway.

- L-Aspartate + GTP + IMP → N6-(1,2-Dicarboxyethyl)-AMP + GDP + 2 H+ + Phosphate in the cytosol. Adenylosuccinate synthase (EC 6.3.4.4), encoded by WP_046133739.1.
- N6-(1,2-Dicarboxyethyl)-AMP ⇌ AMP + Fumarate in the cytosol. Adenylsuccinate lyase (EC 4.3.2.2), encoded by WP_046137270.1.
- (S)-2-[5-Amino-1-(5-phospho-D-ribosyl)imidazole-4-carboxamido]succinate ⇌ 5-Amino-1-(5-Phospho-D-ribosyl)imidazole-4-carboxamide + Fumarate in the cytosol. Adenylosuccinate lyase (EC 4.3.2.2), encoded by WP_046137270.1.
- 10-Formyltetrahydrofolate + 5-Amino-1-(5-Phospho-D-ribosyl)imidazole-4-carboxamide ⇌ 5-Formamido-1-(5-phospho-D-ribosyl)imidazole-4-carboxamide + 5,6,7,8-Tetrahydrofolate in the cytosol. Phosphoribosylaminoimidazolecarboxamide formyltransferase (EC 2.1.2.3), encoded by WP_046133941.1.
- H2O + IMP ⇌ 5-Formamido-1-(5-phospho-D-ribosyl)imidazole-4-carboxamide in the cytosol. IMP cyclohydrolase (EC 3.5.4.10), encoded by WP_046133941.1.
- 10-Formyltetrahydrofolate + N1-(5-Phospho-D-ribosyl)glycinamide ⇌ N2-Formyl-N1-(5-phospho-D-ribosyl)glycinamide + H+ + 5,6,7,8-Tetrahydrofolate in the cytosol. Phosphoribosylglycinamide formyltransferase (EC 2.1.2.2), encoded by WP_046136160.1.
- ATP + N2-Formyl-N1-(5-phospho-D-ribosyl)glycinamide + L-Glutamine + H2O → ADP + 2-(Formamido)-N1-(5-phospho-D-ribosyl)acetamidine + L-Glutamate + H+ + Phosphate in the cytosol. Phosphoribosylformylglycinamidine synthase (EC 6.3.5.3), encoded by WP_046137277.1 or WP_046137280.1.
- ATP + 2-(Formamido)-N1-(5-phospho-D-ribosyl)acetamidine → ADP + 5-amino-1-(5-phospho-D-ribosyl)imidazole + 2 H+ + Phosphate in the cytosol. Phosphoribosylaminoimidazole synthase (EC 6.3.3.1), encoded by WP_046136078.1.
- L-Aspartate + Carbamoyl phosphate → N-Carbamoyl-L-aspartate + H+ + Phosphate in the cytosol. Aspartate carbamoyltransferase (EC 2.1.3.2), encoded by WP_046135877.1.
- (S)-Dihydroorotate + H2O ⇌ N-Carbamoyl-L-aspartate + H+ in the cytosol. Dihydroorotase (EC 3.5.2.3), encoded by WP_046135878.1 or WP_046136276.1 or WP_046136566.1.
- ATP + L-Glutamine + H2O + UTP → ADP + CTP + L-Glutamate + 2 H+ + Phosphate in the cytosol. CTP synthase (glutamine) (EC 6.3.4.2), encoded by WP_046136014.1.
- (S)-Dihydroorotate + Ubiquinone-8 → Orotate + Ubiquinol-8 in the cytosol. Dihydoorotic acid dehydrogenase (quinone8), encoded by WP_046134765.1.
- Orotidine 5'-phosphate + Diphosphate ⇌ Orotate + 5-Phospho-alpha-D-ribose 1-diphosphate in the cytosol. Orotate phosphoribosyltransferase (EC 2.4.2.10), encoded by WP_046134285.1.
- L-Glutamine + H2O + 5-Phospho-alpha-D-ribose 1-diphosphate → L-Glutamate + Diphosphate + 5-Phospho-beta-D-ribosylamine in the cytosol. Glutamine phosphoribosyldiphosphate amidotransferase (EC 2.4.2.14), encoded by WP_046134337.1 or WP_046134356.1.
- ATP + Glycine + 5-Phospho-beta-D-ribosylamine ⇌ ADP + N1-(5-Phospho-D-ribosyl)glycinamide + H+ + Phosphate in the cytosol. Phosphoribosylglycinamide synthase (EC 6.3.4.13), encoded by WP_046135497.1 or WP_046136078.1.
- (S)-Dihydroorotate + Menaquinone 8 → Menaquinol 8 + Orotate in the cytosol. Dihydroorotic acid (menaquinone-8), encoded by WP_046134765.1.
- H2O + IMP + NAD+ → H+ + NADH + Xanthosine 5'-phosphate in the cytosol. IMP dehydrogenase (EC 1.1.1.205), encoded by WP_046134347.1.
- ATP + Ammonium + Xanthosine 5'-phosphate → AMP + GMP + 2 H+ + Diphosphate in the cytosol. GMP synthase (EC 6.3.5.2), encoded by WP_046134341.1 or WP_046136919.1.
- ATP + L-Glutamine + H2O + Xanthosine 5'-phosphate → AMP + L-Glutamate + GMP + 2 H+ + Diphosphate in the cytosol. GMP synthase (EC 6.3.5.2), encoded by WP_046134341.1 or WP_046136919.1.
- H+ + Orotidine 5'-phosphate → CO2 + UMP in the cytosol. Orotidine-5'-phosphate decarboxylase (EC 4.1.1.23), encoded by WP_046137219.1.
- 5-amino-1-(5-phospho-D-ribosyl)imidazole-4-carboxylate + L-Aspartate + ATP → (S)-2-[5-Amino-1-(5-phospho-D-ribosyl)imidazole-4-carboxamido]succinate + ADP + H+ + Phosphate in the cytosol. Phosphoribosylaminoimidazolesuccinocarboxamide synthase (EC 6.3.2.6), encoded by WP_046137274.1.

Genes: WP_046137270.1, WP_046133739.1, WP_046133941.1, WP_046135877.1, WP_046136014.1, WP_046134765.1, WP_046135878.1, WP_046136276.1, WP_046136566.1, WP_046136160.1, WP_046134337.1, WP_046134356.1, WP_046134341.1, WP_046136919.1, WP_046134347.1, WP_046137219.1, WP_046134285.1, WP_046135497.1, WP_046136078.1, WP_046137274.1, WP_046137277.1, WP_046137280.1